Organism: Corynebacterium matruchotii ATCC 14266. Proteins placed by automatic annotation (unreviewed entries).

Other members. Genes: pgsA (HMPREF0299_6641, E0DFJ7)

Pathway: phospholipid metabolism (lipid metabolism) in Corynebacterium matruchotii ATCC 14266.
